Drug metabolism - cytochrome P450 in Citrobacter europaeus
Subsystem of 1914243.6 (emmamglass/ProbioticsAndWomensHealth), a genome-scale metabolic model of Citrobacter europaeus. It holds 7 reactions and 20 genes.
The model file names no subsystems; reactions are grouped by the subsystem or pathway that their identifiers have in BiGG, VMH, KEGG or MetaCyc, so a group may be only a fragment of its pathway.
Identifiers like bpt:Bpet3517 are KEGG genes, often of other species, which seem to stand in for this genome's matching genes.

reaction | equation | compartment | EC | gene rule | PMID
2-phenyl-1,3-propanediol monocarbamate:NAD+ oxidoreductase | 2-Phenyl-1,3-propanediol monocarbamate + NAD <-> 3-Carbamoyl-2-phenylpropionaldehyde + NADH + H+ | cytosol | 1.1.1.1 | bpt:Bpet3517 or reh:H16_B1699 or cbra:A6J81_04770 or trb:HB776_05105 or snz:DC008_01095 or cif:AL515_02150 or hya:HY04AAS1_1631 | -
4-hydroxy-5-phenyltetrahydro-1,3-oxazin-2-one:NAD+ oxidoreductase | 4-Hydroxy-5-phenyltetrahydro-1,3-oxazin-2-one + NAD -> 5-Phenyl-1,3-oxazinane-2,4-dione + NADH + H+ | cytosol | 1.1.1.1 | bpt:Bpet3517 or reh:H16_B1699 or cbra:A6J81_04770 or trb:HB776_05105 or snz:DC008_01095 or cif:AL515_02150 or hya:HY04AAS1_1631 | -
alcophosphamide:NAD+ oxidoreductase | Aldophosphamide + NADH + H+ <-> Alcophosphamide + NAD | cytosol | 1.1.1.1 | bpt:Bpet3517 or reh:H16_B1699 or cbra:A6J81_04770 or trb:HB776_05105 or snz:DC008_01095 or cif:AL515_02150 or hya:HY04AAS1_1631 | -
4-Glutathionyl Cyclophosphamide Hydrolase | GSH + Aldophosphamide <-> 4-Glutathionyl cyclophosphamide + H2O | cytosol | 2.5.1.18 | non:NOS3756_01140 or cbra:A6J81_24715 or hoh:Hoch_1299 or cbra:A6J81_03600 or rei:IE4771_CH02449 or sjp:SJA_C1-19860 or rbd:ALSL_1589 or thk:CCZ27_17720 or merd:EB233_03965 or mrm:A7982_02346 or cbra:A6J81_08780 or hsi:BOX17_13615 | -
Demethylcitalopram:Oxygen Oxidoreductase(Deaminating)(Flavin-Containing) | Demethylcitalopram + H2O + O2 -> Methanamine + Citalopram aldehyde + H2O2 | cytosol | 1.4.3.4 | sen:SACE_4854 | -
Citalopram:oxygen oxidoreductase(deaminating)(flavin-containing) | Citalopram + H2O + O2 <-> (CH3)2NH + H2O2 + Citalopram aldehyde | cytosol | 1.4.3.4 | sen:SACE_4854 | -
Didemethylcitalopram:Oxygen Oxidoreductase(Deaminating)(Flavin-Containing) | Didemethylcitalopram + H2O + O2 -> NH3 + H2O2 + Citalopram aldehyde | cytosol | 1.4.3.4 | sen:SACE_4854 | -

Genes: bpt:Bpet3517, reh:H16_B1699, cbra:A6J81_04770, trb:HB776_05105, snz:DC008_01095, cif:AL515_02150, hya:HY04AAS1_1631, non:NOS3756_01140, cbra:A6J81_24715, hoh:Hoch_1299, cbra:A6J81_03600, rei:IE4771_CH02449, sjp:SJA_C1-19860, rbd:ALSL_1589, thk:CCZ27_17720, merd:EB233_03965, mrm:A7982_02346, cbra:A6J81_08780, hsi:BOX17_13615, sen:SACE_4854